Na+-translocating Fd:NADH oxidoreductase in Sebaldella termitidis ATCC 33386

Genome GCF_000024405.1 (Fusobacteriota); 3 of 6 orthologous groups present.

- RnfB, Na+-translocating ferredoxin:NAD+ oxidoreductase RNF, RnfB subunit (COG2878; EC 7.2.1.2): STERM_RS17115 (WP_012862886.1, 488 aa)
- RnfC, Na+-translocating ferredoxin:NAD+ oxidoreductase  RNF, RnfC subunit (COG4656; EC 7.2.1.2): STERM_RS04805 (WP_012860438.1, 438 aa), STERM_RS09410 (WP_012861366.1, 444 aa)
- RnfD, Na+-translocating ferredoxin:NAD+ oxidoreductase  RNF, RnfD subunit (COG4658; EC 7.2.1.2): STERM_RS04810 (WP_012860439.1, 362 aa)
Not found in this genome: RnfA (COG4657), RnfE (COG4660), RnfG (COG4659)
